Organism: Pelobacter propionicus DSM 2379. Proteins placed by automatic annotation (unreviewed entries).

Other members. Genes: efp (Ppro_1763, A1APV5), efp (Ppro_3303, A1AU75)

Pathway: polypeptide chain elongation (protein biosynthesis) in Pelobacter propionicus DSM 2379.
